A KEGG organism pathway
Organism: Bubalus kerabau (carabao) (Eukaryotes > Animals > Mammals > Artiodactyla)
Projected from a reference pathway through KEGG orthologs, so not all of it need apply to this organism.
Only part of this genome's gene assignments is listed here.

Interactions and regulation (reference wiring, genes placed by orthology):
* RAC1 activates the complex of WASF1/WASF2/WASF3 + ABI1 + NCKAP1/NCKAP1L + CYFIP2/CYFIP1 + BRK1.
* CYTH2 group (CYTH2, CYTH3, CYTH4, CYTH1) activates ARF6.
* ARF6 activates ARF1/129648873 [ARF1_2].
* ARF1/129648873 [ARF1_2] activates the complex of WASF1/WASF2/WASF3 + ABI1 + NCKAP1/NCKAP1L + CYFIP2/CYFIP1 + BRK1.
* ARHGEF1 activates RHOA and 129650209 [CDC42].
* 129650209 [CDC42] indirectly activates ACTB/ACTG1.
* RHOA indirectly activates ACTB/ACTG1.
* WASF1/WASF2/WASF3 activates ACTR2 group (ACTR2, ACTR3, ACTR3B, ARPC5L, ARPC5, ARPC4, ARPC3, ARPC1A, ARPC1B, ARPC2, 129649803 [ACTR3]).
* ACTR2 group activates ACTB/ACTG1.
* MYO1E group (MYO1E, MYO1F, MYO1H, MYO1A, MYO1B, MYO1C, MYO1D, MYO1G, MYO5A, MYO5C, MYO5B, MYO6, MYO10, MYH14, MYH11, MYH9, MYH10) binds ACTB/ACTG1.
* RAC1 activates WASF2.
* WASF2 activates ACTR2 group.
* F2 activates LPAR1 group (LPAR1, LPAR2, LPAR4, LPAR5, F2R).
* LPAR1 group activates GNA13.
* GNA13 activates ARHGEF1/ARHGEF11/ARHGEF12.
* ARHGEF1/ARHGEF11/ARHGEF12 activates RHOA.
* RHOA activates ROCK1/ROCK2.
* 1-Acyl-sn-glycerol 3-phosphate activates LPAR1 group.
* NHERF1 activates EZR.
* EZR indirectly activates RHOA.
* 129650209 [CDC42] activates WASL.
* WASL activates ACTR2 group.
* IL1B activates IL1R1.
* IL1R1 activates the complex of MYD88 + TIRAP.
* PTPN11 inhibits TRAF6.
* TRAF6 activates the complex of TAB1/TAB2/TAB3 + MAP3K7.
* The complex of TAB1/TAB2/TAB3 + MAP3K7 activates the complex of IKBKB + CHUK + IKBKG by phosphorylation.
* The complex of TAB1/TAB2/TAB3 + MAP3K7 indirectly activates MAPK1/MAPK3, MAPK8/MAPK9/MAPK10 and MAPK12 group (MAPK12, MAPK11, MAPK14, MAPK13).
* The complex of IKBKB + CHUK + IKBKG phosphorylates NFKBIA/NFKBIB.
* NFKBIA/NFKBIB dissociates from the complex of RELA + NFKB1.
* The complex of RELA + NFKB1 induces expression of TNF, IL1B, IL6 and CXCL8.
* MAPK8/MAPK9/MAPK10 activates FOS/JUN by phosphorylation.
* FOS/JUN induces expression of TNF, IL1B, IL6 and CXCL8.
* MAPK1/MAPK3 activates FOS/JUN by phosphorylation.
* MAPK12 group activates FOS/JUN by phosphorylation.
* WIPF1/WIPF2/WIPF3 activates WASL.
* Lipopolysaccharide activates TLR4.
* TLR4 activates the complex of MYD88 + TIRAP.
* MYD88 activates IRAK1/IRAK4.
* IRAK1/IRAK4 activates TRAF6.
* TNF activates TNFRSF1A.
* TNFRSF1A activates TRADD and the complex of FADD + TRADD.
* TRADD activates TRAF2.
* TRAF2 activates RIPK1.
* RIPK1 activates the complex of TAB1/TAB2/TAB3 + MAP3K7.
* The complex of FADD + TRADD activates CASP8.
* CASP8 activates CASP3 and CASP7.
* GAPDH activates TRAF2.
* FAS activates FADD.
* FADD activates CASP8.
* TMBIM6 inhibits BAK1 and BAX.
* ABCF2 indirectly inhibits CASP9.
* CASP9 activates CASP3 and CASP7.
* NLRP3 activates 129637908 [PYCARD].
* Lipopolysaccharide activates 129627976 [CASP4].

Genes:
* GAPDH (129643879): glyceraldehyde 3-phosphate dehydrogenase (phosphorylating) [K00134; EC 1.2.1.12]
* F2 (129627634): coagulation factor II (thrombin) [K01313; EC 3.4.21.5]
* BAX (129632171): apoptosis regulator BAX [K02159]
* CASP3 (129643179): caspase 3 [K02187; EC 3.4.22.56]
* FADD (129652227): FAS-associated death domain protein [K02373]
* NFKB1 (129657537): nuclear factor NF-kappa-B p105 subunit [K02580]
* NFKBIB (129631011): NF-kappa-B inhibitor beta [K02581]
* RIPK1 (129645375): receptor-interacting serine/threonine-protein kinase 1 [K02861; EC 2.7.11.1]
* TNF (129647542): tumor necrosis factor superfamily, member 2 [K03156]
* TNFRSF1A (129643811): tumor necrosis factor receptor superfamily member 1A [K03158]
* TRADD (129631798): tumor necrosis factor receptor type 1-associated DEATH domain protein [K03171]
* TRAF2 (129623754): TNF receptor-associated factor 2 [K03173; EC 2.3.2.27]
* TRAF6 (129629321): TNF receptor-associated factor 6 [K03175; EC 2.3.2.27]
* F2R (129620851): coagulation factor II (thrombin) receptor [K03914]
* LPAR4 (129639706): lysophosphatidic acid receptor 4 [K04275]
* LPAR1 (129650637): lysophosphatidic acid receptor 1 [K04289]
* LPAR2 (129641902): lysophosphatidic acid receptor 2 [K04291]
* MAPK1 (129629641): mitogen-activated protein kinase 1/3 [K04371; EC 2.7.11.24]
* MAPK3 (129637806): mitogen-activated protein kinase 1/3 [K04371; EC 2.7.11.24]
* FOS (129621813): proto-oncogene protein c-fos [K04379]
* IL1R1 (129622802): interleukin 1 receptor type I [K04386]
* FAS (129636661): tumor necrosis factor receptor superfamily member 6 [K04390]
* RAC1 (129638016): Ras-related C3 botulinum toxin substrate 1 [K04392]
* 129650209: cell division control protein 42 [K04393]
* 129627976: caspase 4 [K04394; EC 3.4.22.57, 3.4.22.64]
* CASP7 (129636644): caspase 7 [K04397; EC 3.4.22.60]
* CASP8 (129646629): caspase 8 [K04398; EC 3.4.22.61]
* CASP9 (129653192): caspase 9 [K04399; EC 3.4.22.62]
* TAB1 (129642410): TAK1-binding protein 1 [K04403]
* TAB2 (129620132): TAK1-binding protein 2 [K04404]
* PAK1 (129652614): serine/threonine-protein kinase PAK 1 [K04409; EC 2.7.11.1]
* PAK2 (129643679): p21-activated kinase 2 [K04410; EC 2.7.11.1]
* MAP3K7 (129619945): mitogen-activated protein kinase kinase kinase 7 [K04427; EC 2.7.11.25]
* MAPK8 (129621619): mitogen-activated protein kinase 8/9/10 (c-Jun N-terminal kinase) [K04440; EC 2.7.11.24]
* MAPK9 (129622338): mitogen-activated protein kinase 8/9/10 (c-Jun N-terminal kinase) [K04440; EC 2.7.11.24]
* MAPK10 (129658072): mitogen-activated protein kinase 8/9/10 (c-Jun N-terminal kinase) [K04440; EC 2.7.11.24]
* MAPK12 (129636274): p38 MAP kinase [K04441; EC 2.7.11.24]
* MAPK11 (129636337): p38 MAP kinase [K04441; EC 2.7.11.24]
* MAPK14 (129645985): p38 MAP kinase [K04441; EC 2.7.11.24]
* MAPK13 (129645986): p38 MAP kinase [K04441; EC 2.7.11.24]
* JUN (129655379): transcription factor AP-1 [K04448]
* CHUK (129636846): inhibitor of nuclear factor kappa-B kinase subunit alpha [K04467; EC 2.7.11.10]
* RHOA (129635364): Ras homolog gene family, member A [K04513]
* ROCK1 (129636153): Rho-associated protein kinase 1 [K04514; EC 2.7.11.39]
* IL1B (129622427): interleukin 1 beta [K04519]
* GNA13 (129648542): guanine nucleotide-binding protein subunit alpha-13 [K04639]
* TNFSF10 (129643881): tumor necrosis factor ligand superfamily member 10 [K04721]
* MYD88 (129635171): myeloid differentiation primary response protein MyD88 [K04729]
* IRAK1 (129639749): interleukin-1 receptor-associated kinase 1 [K04730; EC 2.7.11.1]
* IRAK4 (129652580): interleukin-1 receptor-associated kinase 4 [K04733; EC 2.7.11.1]
* NFKBIA (129634376): NF-kappa-B inhibitor alpha [K04734]
* RELA (129652322): transcription factor p65 [K04735]
* TIRAP (129652517): toll-interleukin 1 receptor (TIR) domain-containing adaptor protein [K05403]
* IL6 (129659014): interleukin 6 [K05405]
* IL18 (129628555): interleukin 18 [K05482]
* BAIAP2 (129648738): BAI1-associated protein 2 [K05627]
* ACTB (129638116): actin beta/gamma 1 [K05692]
* ACTG1 (129648746): actin beta/gamma 1 [K05692]
* FYN (129619798): tyrosine-protein kinase Fyn [K05703; EC 2.7.10.2]
* SRC (129625921): tyrosine-protein kinase Src [K05704; EC 2.7.10.2]
* ITGB1 (129625395): integrin beta 1 [K05719]
* 129637122: integrin beta 1 [K05719]
* PAK3 (129640422): p21-activated kinase 3 [K05733; EC 2.7.11.1]
* WASF2 (129646972): WAS protein family, member 2 [K05748]
* CYFIP2 (129636866): cytoplasmic FMR1 interacting protein [K05749]
* CYFIP1 (129646110): cytoplasmic FMR1 interacting protein [K05749]
* NCKAP1 (129646184): NCK-associated protein 1 [K05750]
* NCKAP1L (129655077): NCK-associated protein 1 [K05750]
* BRK1 (129635323): chromosome 3 open reading frame 10 [K05752]
* WASF1 (129619819): WAS protein family, member 1 [K05753]
* ARPC5L (129623543): actin related protein 2/3 complex, subunit 5 [K05754]
* ARPC5 (129653339): actin related protein 2/3 complex, subunit 5 [K05754]
* ARPC4 (129635242): actin related protein 2/3 complex, subunit 4 [K05755]
* ARPC3 (129630024): actin related protein 2/3 complex, subunit 3 [K05756]
* ARPC1A (129637366): actin related protein 2/3 complex, subunit 1A/1B [K05757]
* ARPC1B (129637742): actin related protein 2/3 complex, subunit 1A/1B [K05757]
* ARPC2 (129646752): actin related protein 2/3 complex, subunit 2 [K05758]
* WASF3 (129624495): WAS protein family, member 3 [K06083]
* CLDN20 (129620179): claudin [K06087]
* CLDN10 (129624680): claudin [K06087]
* CLDN25 (129628293): claudin [K06087]
* CLDN5 (129629644): claudin [K06087]
* CLDN4 (129637458): claudin [K06087]
* CLDN3 (129637551): claudin [K06087]
* CLDN9 (129637925): claudin [K06087]
* CLDN6 (129637946): claudin [K06087]
* CLDN2 (129638941): claudin [K06087]
* CLDN34 (129641147): claudin [K06087]
* CLDN23 (129643098): claudin [K06087]
* CLDN1 (129643720): claudin [K06087]
* 129644392: claudin [K06087]
* 129644648: claudin [K06087]
* CLDN8 (129644741): claudin [K06087]
* CLDN17 (129644742): claudin [K06087]
* CLDN16 (129644884): claudin [K06087]
* CLDN11 (129644929): claudin [K06087]
* CLDN18 (129645008): claudin [K06087]
* CLDN14 (129645044): claudin [K06087]
* CLDN7 (129649365): claudin [K06087]
* CLDN19 (129656285): claudin [K06087]
* CLDN12 (129658846): claudin [K06087]
* OCLN (129633219): occludin [K06088]
* HCLS1 (129643590): cortactin [K06106]
* CTTN (129652223): cortactin [K06106]
* ABCF2 (129659671): ATP-binding cassette, subfamily F, member 2 [K06185]
* ABL1 (129623658): abelson tyrosine-protein kinase 1 [K06619; EC 2.7.10.2]
* IKBKB (129642972): inhibitor of nuclear factor kappa-B kinase subunit beta [K07209; EC 2.7.11.10]
* IKBKG (129639558): inhibitor of nuclear factor kappa-B kinase subunit gamma [K07210]
* PTPN11 (129630170): tyrosine-protein phosphatase non-receptor type 11 [K07293; EC 3.1.3.48]
* 129629680: tubulin alpha-3 chain [K07374]
* 129653275: tubulin alpha-1C chain isoform X1 [K07374]
* TUBB4B (129623778): tubulin beta [K07375]
* TUBB1 (129625019): tubulin beta [K07375]
* TUBB4A (129626784): tubulin beta [K07375]
* TUBB6 (129635929): tubulin beta [K07375]
* TUBB2A (129645377): tubulin beta [K07375]
* 129645379: tubulin beta [K07375]
* TUBB (129645702): tubulin beta [K07375]
* 129652934: tubulin beta [K07375]
* ARHGEF12 (129628839): Rho guanine nucleotide exchange factor 12 [K07532]
* RAB1A (129623251): Ras-related protein Rab-1A [K07874]
* ARF1 (129622975): ADP-ribosylation factor 1/2 [K07937]
* 129648873: ADP-ribosylation factor 1/2 [K07937]
* ARF6 (129621306): ADP-ribosylation factor 6 [K07941]
* EZR (129620214): ezrin [K08007]
* LPAR5 (129641348): lysophosphatidic acid receptor 5 [K08390]
* CXCL8 (129657274): interleukin 8 [K10030]
* TLR4 (129650714): toll-like receptor 4 [K10160]
* MYH14 (129631705): myosin heavy chain 9/10/11/14 [K10352]
* MYH11 (129638162): myosin heavy chain 9/10/11/14 [K10352]
* MYH9 (129647093): myosin heavy chain 9/10/11/14 [K10352]
* MYH10 (129649294): myosin heavy chain 9/10/11/14 [K10352]
* MYO1E (129621391): myosin I [K10356]
* MYO1F (129626659): myosin I [K10356]
* MYO1H (129629937): myosin I [K10356]
* MYO1A (129641629): myosin I [K10356]
* MYO1B (129646572): myosin I [K10356]
* MYO1C (129649499): myosin I [K10356]
* MYO1D (129649619): myosin I [K10356]
* MYO1G (129658593): myosin I [K10356]
* MYO5A (129621456): myosin V [K10357]
* MYO5C (129621458): myosin V [K10357]
* MYO5B (129635988): myosin V [K10357]
* MYO6 (129619636): myosin VI [K10358]
* 129626973: nucleolin [K11294]
* NUCLEOLIN (129646866): nucleolin [K11294]
* ARHGEF1 (129631544): Rho guanine nucleotide exchange factor 1 [K12330]
* ARHGEF11 (129654591): Rho guanine nucleotide exchange factor 11 [K12331]
* MYO10 (129633004): myosin X [K12559]
* TAB3 (129639237): TAK1-binding protein 3 [K12793]
* 129637908: apoptosis-associated speck-like protein containing a CARD [K12799]
* NLRP3 (129642145): NACHT, LRR and PYD domains-containing protein 3 [K12800]
* NAIP (129633028): baculoviral IAP repeat-containing protein 1 [K12807]
* NHERF1 (129648612): sodium/hydrogen exchange regulatory cofactor NHE-RF1 [K13365]
* SEC24C (129620205): protein transport protein SEC24 [K14007]
* SEC24A (129632394): protein transport protein SEC24 [K14007]
* SEC24B (129657600): protein transport protein SEC24 [K14007]
* SEC24D (129657665): protein transport protein SEC24 [K14007]
* BAK1 (129646039): Bcl-2 homologous antagonist/killer [K14021]
* ACTR2 (129623255): actin-related protein 2 [K17260]
* ROCK2 (129623455): Rho-associated protein kinase 2 [K17388; EC 2.7.11.39]
* CYTH2 (129631103): cytohesin [K18441]
* CYTH3 (129637238): cytohesin [K18441]
* CYTH4 (129646991): cytohesin [K18441]
* CYTH1 (129648709): cytohesin [K18441]
* ACTR3 (129646522): actin-related protein 3 [K18584]
* 129649803: actin-related protein 3 [K18584]
* ACTR3B (129659690): actin-related protein 3 [K18584]
* WIPF1 (129646266): WAS/WASL-interacting protein [K19475]
* WIPF2 (129649021): WAS/WASL-interacting protein [K19475]
* WIPF3 (129659264): WAS/WASL-interacting protein [K19475]
* BAIAP2L1 (129638091): BAI1-associated protein 2-like protein 1 [K20127]
* TMBIM6 (129653411): Bax inhibitor 1 [K21889]
* WASL (129659453): neural Wiskott-Aldrich syndrome protein [K23612]
* ABI1 (129625381): abl interactor 1 [K23649]

Name of this pathway: Pathogenic Escherichia coli infection - Bubalus kerabau (carabao)
KEGG pathway bke05130
Class: Human Diseases > Infectious disease: bacterial

Enteropathogenic E. coli (EPEC) and enterohemorrhagic E. coli (EHEC) are closely related pathogenic strains of Escherichia coli. The hallmark of EPEC/EHEC infections is induction of attaching and effacing (A/E) lesions that damage intestinal epithelial cells. The capacity to form A/E lesions is encoded mainly by the locus of enterocyte effacement (LEE) pathogenicity island. Tir, Map, EspF, EspG are known LEE-encoded effector proteins secreted via the type III secretion system, which is also LEE-encoded, into the host cell. EPEC and EHEC Tir's link the extracellular bacterium to the cell cytoskeleton. Map and EspF are involved in mitochondrion membrane permeabilization. EspG interacts with tubulins and stimulates microtubule destabilization. LEE-encoded adhesin or intimin (Eae) is exported via the general secretory pathway to the periplasm, where it is inserted into the outer membrane. In addition to Tir, two potential host cell-carried intimin receptors, beta1 integrin (ITGB1) and nucleolin (NCL), have so far been identified. The distinguishing feature of EHEC is the elaboration of Shiga-like toxin (Stx). Stx cleaves ribosomal RNA, thereby disrupting protein synthesis and killing the intoxicated epithelial or endothelial cells.
